Organism: Ceratophyllum demersum
Source: MapMan bin assignment (PLAZA 5.0)

Genes assigned to this bin (3):
- CDE06G0484
- CDE07G0844
- CDE07G1683

MapMan bin: Cytoskeleton organisation > nuclear dynamics > nuclear envelope to cytoskeleton bridging > actin cytoskeleton connecting factor (SINE)
Identifier: 20.4.1.1
Parent bin: Cytoskeleton organisation > nuclear dynamics > nuclear envelope to cytoskeleton bridging
